Organism: Chromobacterium alticapitis. Proteins placed by automatic annotation (unreviewed entries).

Sub-pathway: thiamine phosphate from 4-amino-2-methyl-5-diphosphomethylpyrimidine and 4-methyl-5-(2-phosphoethyl)-thiazole
Step 1 of 1: thiamine phosphate synthase (EC 2.5.1.3). Genes: thiE (C2I19_04335, A0A2S5DJ50)
  2-(2-carboxy-4-methylthiazol-5-yl)ethyl phosphate + 4-amino-2-methyl-5-(diphosphooxymethyl)pyrimidine + 2 H(+) = thiamine phosphate + CO2 + diphosphate [RHEA:47848]
  2-[(2R,5Z)-2-carboxy-4-methylthiazol-5(2H)-ylidene]ethyl phosphate + 4-amino-2-methyl-5-(diphosphooxymethyl)pyrimidine + 2 H(+) = thiamine phosphate + CO2 + diphosphate [RHEA:47844]
  4-methyl-5-(2-phosphooxyethyl)-thiazole + 4-amino-2-methyl-5-(diphosphooxymethyl)pyrimidine + H(+) = thiamine phosphate + diphosphate [RHEA:22328]

Not placed at a step:
Member: phosphomethylpyrimidine synthase (EC 4.1.99.17). Genes: thiC (C2I19_02375, A0A2S5DKJ6)
  5-amino-1-(5-phospho-beta-D-ribosyl)imidazole + S-adenosyl-L-methionine = 4-amino-2-methyl-5-(phosphooxymethyl)pyrimidine + CO + 5'-deoxyadenosine + formate + L-methionine + 3 H(+) [RHEA:24840]
Member: thiazole synthase (EC 2.8.1.10). Genes: thiG (C2I19_08135, A0A2S5DHG5)
  [ThiS sulfur-carrier protein]-C-terminal-Gly-aminoethanethioate + 2-iminoacetate + 1-deoxy-D-xylulose 5-phosphate = [ThiS sulfur-carrier protein]-C-terminal Gly-Gly + 2-[(2R,5Z)-2-carboxy-4-methylthiazol-5(2H)-ylidene]ethyl phosphate + 2 H2O + H(+) [RHEA:26297]
Other members. Genes: C2I19_04330 (A0A2S5DIX7)

Pathway: thiamine diphosphate biosynthesis (cofactor biosynthesis) in Chromobacterium alticapitis.
